Organism: Pseudomonas fildesensis. Proteins placed by automatic annotation (unreviewed entries).

Sub-pathway: L-kynurenine from L-tryptophan
Step 1 of 2: tryptophan 2,3-dioxygenase (EC 1.13.11.11). Genes: kynA (ACR52_08515, A0A0J8G6Q6)
  L-tryptophan + O2 = N-formyl-L-kynurenine [RHEA:24536]
Step 2 of 2: arylformamidase (EC 3.5.1.9). Genes: kynB (ACR52_08520, A0A0J8G650)
  N-formyl-L-kynurenine + H2O = L-kynurenine + formate + H(+) [RHEA:13009]

Pathway: L-tryptophan degradation via kynurenine pathway (amino-acid degradation) in Pseudomonas fildesensis.
